# O-Antigen nucleotide sugar biosynthesis - Mucilaginibacter saanensis
KEGG pathway msae00541
Organism: Mucilaginibacter saanensis (Prokaryotes > Bacteria > Bacteroidota > Mucilaginibacter)
The steps and any description are KEGG's general ones. This genome's genes are matched to them by orthology.
Only part of this genome's gene assignments is listed here.
Class: Metabolism > Glycan biosynthesis and metabolism

Reactions:
- GDP-mannose => GDP-4-dehydro-6-deoxy-D-mannose. GDP-mannose <=> GDP-4-dehydro-6-deoxy-D-mannose + H2O (R00888, EC 4.2.1.47). Catalysed by GDPmannose 4,6-dehydratase: gmd (HDF21_12740).
